# Vradi11g02420 targets

Organism: Vigna radiata
Source: PlantRegMap
Method: promoter motif matches that lie in conserved elements or pass the FunTFBS conservation filter

Targets with a functional binding site (FunTFBS) (10):
Vradi10g00730, Vradi06g08680, Vradi09g00480, Vradi09g00490, Vradi02g08510, Vradi08g01170, Vradi03g00680, Vradi01g07230, Vradi08g00970, Vradi02g07420

Targets with a motif in a conserved element (252):
Vradi0007s00340, Vradi0007s00840, Vradi0007s00890, Vradi0007s01490, Vradi0007s02090, Vradi0043s00840, Vradi0048s00570, Vradi0051s00620, Vradi0083s00470, Vradi0083s00740, Vradi0086s00100, Vradi0086s00190, Vradi0095s00190, Vradi0111s00090, Vradi0133s00090, Vradi0134s00350, Vradi0153s00170, Vradi0153s00250, Vradi0158s00270, Vradi0161s00020, Vradi0161s00270, Vradi0169s00310, Vradi0179s00130, Vradi0180s00040, Vradi0194s00340,
Vradi01g00040, Vradi01g00710, Vradi01g01050, Vradi01g02250, Vradi01g02520, Vradi01g02700, Vradi01g03470, Vradi01g03570, Vradi01g03720, Vradi01g04000, Vradi01g04230, Vradi01g05640, Vradi01g07580, Vradi01g09390, Vradi01g09600, Vradi01g11830, Vradi01g12360, Vradi01g12610, Vradi0201s00170, Vradi0222s00120, Vradi0223s00150, Vradi0223s00300, Vradi0233s00090, Vradi0264s00180, Vradi0265s00070,
Vradi0270s00060, Vradi0273s00180, Vradi0279s00040, Vradi02g00080, Vradi02g00540, Vradi02g01500, Vradi02g02170, Vradi02g02330, Vradi02g02490, Vradi02g03550, Vradi02g05590, Vradi02g07070, Vradi02g07520, Vradi02g07550, Vradi02g08660, Vradi02g09910, Vradi02g10280, Vradi02g10680, Vradi02g10710, Vradi02g11500, Vradi02g12110, Vradi02g12170, Vradi02g12320, Vradi02g12380, Vradi02g13260,
Vradi02g13510, Vradi02g13800, Vradi02g13950, Vradi0360s00070, Vradi0363s00050, Vradi03g01290, Vradi03g01340, Vradi03g02820, Vradi03g03360, Vradi03g03390, Vradi03g03460, Vradi03g03550, Vradi03g05030, Vradi03g05070, Vradi03g05520, Vradi03g07480, Vradi03g07590, Vradi03g07750, Vradi03g08070, Vradi03g10110, Vradi0406s00020, Vradi0450s00060, Vradi04g00590, Vradi04g02690, Vradi04g03370,
Vradi04g03430, Vradi04g04070, Vradi04g06420, Vradi04g06720, Vradi04g07770, Vradi04g08860, Vradi04g08880, Vradi04g10540, Vradi04g10620, Vradi04g10660, Vradi04g11240, Vradi04g11280, Vradi0503s00010, Vradi0553s00040, Vradi05g00370, Vradi05g00380, Vradi05g00540, Vradi05g00610, Vradi05g02760, Vradi05g04690, Vradi05g04940, Vradi05g07390, Vradi05g07670, Vradi05g08930, Vradi05g09830,
Vradi05g09880, Vradi05g11000, Vradi05g11150, Vradi05g11760, Vradi05g13390, Vradi05g13410, Vradi05g13580, Vradi05g13820, Vradi05g13960, Vradi05g15870, Vradi05g16050, Vradi05g16310, Vradi05g16590, Vradi05g17190, Vradi05g17200, Vradi05g17470, Vradi05g19460, Vradi05g20640, Vradi05g21500, Vradi05g21640, Vradi05g22260, Vradi05g23150, Vradi06g01540, Vradi06g01650, Vradi06g02720,
Vradi06g08450, Vradi06g11250, Vradi06g13420, Vradi06g13650, Vradi06g14640, Vradi06g15370, Vradi06g16790, Vradi07g00420, Vradi07g00910, Vradi07g03150, Vradi07g05240, Vradi07g07880, Vradi07g08320, Vradi07g09940, Vradi07g13020, Vradi07g13230, Vradi07g13540, Vradi07g14180, Vradi07g15640, Vradi07g16210, Vradi07g16310, Vradi07g16960, Vradi07g17370, Vradi07g17740, Vradi07g18980,
Vradi07g20830, Vradi07g21950, Vradi07g22950, Vradi07g23530, Vradi07g23940, Vradi07g24470, Vradi07g25700, Vradi07g25940, Vradi07g26220, Vradi07g26860, Vradi07g27660, Vradi07g28820, Vradi08g03140, Vradi08g03760, Vradi08g03800, Vradi08g07450, Vradi08g07630, Vradi08g07720, Vradi08g08680, Vradi08g08810, Vradi08g09390, Vradi08g11320, Vradi08g11520, Vradi08g15260, Vradi08g16630,
Vradi08g16650, Vradi08g17060, Vradi08g17710, Vradi08g18170, Vradi08g18880, Vradi08g19020, Vradi08g20780, Vradi08g21120, Vradi08g21260, Vradi08g22170, Vradi08g22700, Vradi09g01320, Vradi09g01690, Vradi09g02500, Vradi09g08420, Vradi09g09450, Vradi09g09610, Vradi10g01090, Vradi10g01400, Vradi10g03690, Vradi10g04110, Vradi10g04880, Vradi10g05610, Vradi10g05930, Vradi10g06220,
Vradi10g07240, Vradi10g07770, Vradi10g08800, Vradi10g09040, Vradi10g10680, Vradi10g10900, Vradi10g12000, Vradi10g13540, Vradi10g13550, Vradi11g00880, Vradi11g01060, Vradi11g01180, Vradi11g01910, Vradi11g02430, Vradi11g04560, Vradi11g05130, Vradi11g06490, Vradi11g06520, Vradi11g07940, Vradi11g08040, Vradi11g09640, Vradi11g10550, Vradi11g11010, Vradi11g11930, Vradi11g11950,
Vradi11g12770, Vradi11g13210
